RLK10
Organism: Oryza sativa Japonica Group
Protein name: LysM domain receptor-like kinase 10

Ligands in cell-cell communication lists:
1. LYP6 (LysM domain-containing GPI-anchored protein LYP6): listed by PlantPhoneDB; from orthologs
2. Os07g0287400: listed by PlantPhoneDB; from orthologs